A KEGG organism pathway
Organism: Ferruginibacter albus (Prokaryotes > Bacteria > Bacteroidota > Ferruginibacter)
Projected from a reference pathway through KEGG orthologs, so not all of it need apply to this organism.

[Genes]
* K9M53_06300: D-alanine--D-alanine ligase [K01921; EC 6.3.2.4]
* K9M53_15915: hypothetical protein [K01921; EC 6.3.2.4]
* K9M53_03695: bifunctional UDP-N-acetylmuramoyl-tripeptide:D-alanyl-D-alanine ligase/alanine racemase [K01798; EC 5.1.1.1, 6.3.2.10]
* K9M53_12570: UDP-N-acetylmuramoyl-tripeptide--D-alanyl-D-alanine ligase [K01929; EC 6.3.2.10]
* mraY (K9M53_13750): phospho-N-acetylmuramoyl-pentapeptide-transferase [K01000; EC 2.7.8.13]
* murG (K9M53_13735): undecaprenyldiphospho-muramoylpentapeptide beta-N-acetylglucosaminyltransferase [K02563; EC 2.4.1.227]

The pathway described above: Vancomycin resistance - Ferruginibacter albus
KEGG pathway fei01502
Class: Human Diseases > Drug resistance: antimicrobial
